RNA processing > organelle machinery > ribonuclease activities
Trochodendron aralioides, MapMan bin assignment (PLAZA 5.0)

Identifier: 16.11.1
Parent bin: RNA processing > organelle machinery
Child terms with annotated genes: RNA processing > organelle machinery > ribonuclease activities > polynucleotide phosphorylase (PNP) (2); RNA processing > organelle machinery > ribonuclease activities > exoribonuclease (RNase R) (2); RNA processing > organelle machinery > ribonuclease activities > endoribonuclease (RNase E) (1); RNA processing > organelle machinery > ribonuclease activities > exo-/endoribonuclease (RNase J) (2); RNA processing > organelle machinery > ribonuclease activities > endoribonuclease (CSP41) (2); RNA processing > organelle machinery > ribonuclease activities > endoribonuclease (MNU) (3); RNA processing > organelle machinery > ribonuclease activities > endoribonuclease (RNC3/4) (2); RNA processing > organelle machinery > ribonuclease activities > endoribonuclease (YbeY) (1)

RNA processing > organelle machinery > ribonuclease activities > polynucleotide phosphorylase (PNP) (2):
TAR633G2049, TAR629G1390

RNA processing > organelle machinery > ribonuclease activities > exoribonuclease (RNase R) (2):
- TAR623G0024
- TAR633G0577

RNA processing > organelle machinery > ribonuclease activities > endoribonuclease (RNase E) (1):
TAR627G0565

RNA processing > organelle machinery > ribonuclease activities > exo-/endoribonuclease (RNase J) (2):
- TAR371G0766
- TAR629G1776

RNA processing > organelle machinery > ribonuclease activities > endoribonuclease (CSP41) (2):
TAR636G2808 TAR362G1343

RNA processing > organelle machinery > ribonuclease activities > endoribonuclease (MNU) (3):
- TAR250G0005
- TAR381G1254
- TAR625G1293

RNA processing > organelle machinery > ribonuclease activities > endoribonuclease (RNC3/4) (2):
- TAR626G1971
- TAR383G0617

RNA processing > organelle machinery > ribonuclease activities > endoribonuclease (YbeY) (1):
- TAR639G0002
